Organism: Vibrio aquimaris. Proteins placed by automatic annotation (unreviewed entries).

Sub-pathway: glycolate from 2-phosphoglycolate
Step 1 of 1: phosphoglycolate phosphatase (EC 3.1.3.18). Genes: gph1 (FIV01_01175, A0A5P9CGA5)
  2-phosphoglycolate + H2O = glycolate + phosphate [RHEA:14369]

Pathway: glycolate biosynthesis (organic acid metabolism) in Vibrio aquimaris.
